One subsystem of EMBL GEMs Nesiotobacter exalbescens DSM 16456, a genome-scale metabolic model of Nesiotobacter exalbescens DSM 16456: 3 reactions and 3 genes.
The model file names no subsystems; reactions are grouped by the subsystem or pathway that their identifiers have in BiGG, VMH, KEGG or MetaCyc, so a group may be only a fragment of its pathway.

- L-Homoserine + NAD+ ⇌ L-Aspartate 4-semialdehyde + H+ + NADH in the cytosol. HSDx (EC 1.1.1.3), encoded by WP_028480831.1.
- L-Allo-threonine → Acetaldehyde + Glycine in the cytosol. L-allo-Threonine Aldolase (EC 4.1.2.5), encoded by WP_028480801.1 or WP_028481183.1.
- L-Threonine → Acetaldehyde + Glycine in the cytosol. Threonine aldolase (EC 4.1.2.5), encoded by WP_028480801.1 or WP_028481183.1.

Subsystem: Glycine, serine, alanine, and threonine metabolism